geraniol and geranial biosynthesis

Organism: Olea europaea var. sylvestris
Source: Oeuropaea_sylvestrisCyc enzyme list, placed on PMN pathways by enzyme name (computationally predicted pathway/genome database)

Reaction steps:
1. geranyl diphosphate + H2O => geraniol + diphosphate (EC 4.2.3.-; RXN-8618)
   enzyme: geraniol synthase, encoded by Oeu052915.2, Oeu040647.1, Oeu040644.1, Oeu040646.1
2. NADP+ + geraniol => H+ + NADPH + geranial (EC 1.1.1.183; GERANIOL-DEHYDROGENASE-RXN)
   enzyme: geraniol dehydrogenase, encoded by Oeu037235.1, Oeu017113.2, Oeu053523.1, Oeu003798.1, Oeu003800.1, Oeu003801.3, Oeu013022.1, Oeu028902.1, Oeu042423.2, Oeu005082.1, Oeu040056.1
3. geranial <=> neral (RXN-9193; spontaneous)

Genes (15): Oeu052915.2, Oeu040647.1, Oeu040644.1, Oeu040646.1, Oeu037235.1, Oeu017113.2, Oeu053523.1, Oeu003798.1, Oeu003800.1, Oeu003801.3, Oeu013022.1, Oeu028902.1, Oeu042423.2, Oeu005082.1, Oeu040056.1

Identifier: PWY-5829
Synonyms: citral biosynthesis
Pathway class: Monoterpenoid Biosynthesis
Linked pathways: geraniol -> geranyl acetate biosynthesis; geranyl diphosphate -> geranyl diphosphate biosynthesis
Expected taxonomic range: Viridiplantae
Expected taxonomic range: Viridiplantae
References: PMID 17683737, 15184006, 15680986, 20438135, 12481088, 17187833, 17230350, 14657409, 15680985, 16150417, 17592476

Summary (from the reference record of this pathway):
Natural essential oils contain monoterpenes as one of their major constituents. The oil accumulates in glands found in leaves, petals and trichomes, and geraniol is an acyclic monoterpene alcohol that is found in the essential oils of Cymbopogon citratus lemon grass [PMID 17230350], Zingiber officinale ginger [PMID 11743782] and Ocimum basilicum basil [PMID 14657409]. It is also emitted from flowers of many plant species with an intense rose scent. In the camphor tree Cinnamomum tenuipile the leaves accumulate almost 86-98% geraniol in their essential oil [PMID 15680985]. geraniol decreases the acitivity of a key polyamine biosynthesis enzyme, ornithine decarboxylase which is enhanced during cancer growth. The antiproliferative properties of geraniol are based on its inhibitory effect on polyamine metabolism. The oxidation products of geraniol, geranial and neral are often found together,this mixture is also called citral which imparts the characteristic 'lemon' flavor to the oils. Citral is a valuable flavor and scent regent used extensively in food and perfume industry [PMID 16150417], geraniol is also the key precursor of nerol, citronellol and their esters. Many plant enzymes that participate in the biosynthetic pathways of oil compounds have been characterized. geraniol is synthesized from geranyl diphosphate and geraniol synthase (GES) enzyme catalyzing this conversion has been isolated from many species. The flavor and aroma of Solanum lycopersicum has been modified by metabolic engineering of the basil GES gene under the control of the tomato ripening specific polygalactouronase promoter and successfully increased the monoterpene content [PMID 17592476].
